Organism: Sugiyamaella lignohabitans. Proteins placed by automatic annotation (unreviewed entries).

Member: 2-(3-amino-3-carboxypropyl)histidine synthase (EC 2.5.1.108). Genes: DPH1 (AWJ20_2165, A0A161HM11)
  L-histidyl-[translation elongation factor 2] + S-adenosyl-L-methionine = 2-[(3S)-amino-3-carboxypropyl]-L-histidyl-[translation elongation factor 2] + S-methyl-5'-thioadenosine + H(+) [RHEA:36783]
Member: diphthine methyl ester synthase (EC 2.1.1.314). Genes: DPH5 (AWJ20_4140, A0A167C7Z2)
  2-[(3S)-amino-3-carboxypropyl]-L-histidyl-[translation elongation factor 2] + 4 S-adenosyl-L-methionine = diphthine methyl ester-[translation elongation factor 2] + 4 S-adenosyl-L-homocysteine + 3 H(+) [RHEA:42652]
Other members. Genes: DPH2 (AWJ20_283, A0A167CSB5), JJJ3 (AWJ20_299, A0A167CSQ9)

Pathway: peptidyl-diphthamide biosynthesis (protein modification) in Sugiyamaella lignohabitans.
